RNA biosynthesis > organelle machinery > RNA polymerase activities > plastid-encoded RNA polymerase (PEP) complex > core components
Actinidia chinensis, MapMan bin assignment (PLAZA 5.0)

Identifier: 15.6.1.2.1
Parent bin: RNA biosynthesis > organelle machinery > RNA polymerase activities > plastid-encoded RNA polymerase (PEP) complex
Child terms with annotated genes: RNA biosynthesis > organelle machinery > RNA polymerase activities > plastid-encoded RNA polymerase (PEP) complex > core components > core component RpoC1 (1)

RNA biosynthesis > organelle machinery > RNA polymerase activities > plastid-encoded RNA polymerase (PEP) complex > core components > core component RpoC1 (1):
- Actinidia34852
